Pathway: Homologous recombination - Bergeyella porcorum
KEGG pathway bpor03440
Organism: Bergeyella porcorum (Prokaryotes > Bacteria > Bacteroidota > Bergeyella)
Projected from a reference pathway through KEGG orthologs, so not all of it need apply to this organism.
Class: Genetic Information Processing > Replication and repair

Homologous recombination (HR) is essential for the accurate repair of DNA double-strand breaks (DSBs), potentially lethal lesions. HR takes place in the late S-G2 phase of the cell cycle and involves the generation of a single-stranded region of DNA, followed by strand invasion, formation of a Holliday junction, DNA synthesis using the intact strand as a template, branch migration and resolution. It is investigated that RecA/Rad51 family proteins play a central role. The breast cancer susceptibility protein Brca2 and the RecQ helicase BLM (Bloom syndrome mutated) are tumor suppressors that maintain genome integrity, at least in part, through HR.

## Genes
recJ (BPO_0986): single-stranded-DNA-specific exonuclease RecJ [K07462; EC 3.1.-.-]
recF (BPO_0013): DNA recombination protein RecF [K03629]
recO (BPO_0891): DNA repair protein RecO (recombination protein O) [K03584]
recR (BPO_2315): recombination protein RecR [K06187]
recA (BPO_2091): recombinase RecA [K03553]
polA (BPO_0039): DNA polymerase I [K02335; EC 2.7.7.7]
ruvA (BPO_0707): Holliday junction ATP-dependent DNA helicase RuvA [K03550]
ruvB (BPO_2012): Holliday junction ATP-dependent DNA helicase ruvB [K03551; EC 5.6.2.4]
ruvC (BPO_1936): crossover junction endodeoxyribonuclease RuvC [K01159; EC 3.1.21.10]
recG (BPO_1568): putative transcriptional regulator [K03655; EC 5.6.2.4]
recG (BPO_0794): ATP-dependent DNA helicase RecG [K03655; EC 5.6.2.4]
dnaE (BPO_0503): DNA polymerase III subunit alpha [K02337; EC 2.7.7.7]
dnaN (BPO_2289): DNA polymerase III subunit beta [K02338; EC 2.7.7.7]
dnaX (BPO_0348): DNA polymerase III, subunit gamma and tau [K02343; EC 2.7.7.7]
holA (BPO_0141): DNA polymerase III subunit delta [K02340; EC 2.7.7.7]
holB (BPO_0513): DNA polymerase III subunit delta' [K02341; EC 2.7.7.7]
dnaQ (BPO_1158): DNA polymerase III subunit epsilon [K02342; EC 2.7.7.7]
dnaQ (BPO_0679): DNA polymerase III, epsilon subunit related 3'-5' exonuclease [K02342; EC 2.7.7.7]
priA (BPO_0137): primosomal protein N [K04066; EC 5.6.2.4]
